protein N-glycosylation initial phase (eukaryotic)

Organism: Solanum tuberosum
Source: PotatoCyc table of 20230103 (computationally predicted pathway/genome database)

Identifier: MANNOSYL-CHITO-DOLICHOL-BIOSYNTHESIS
Synonyms: mannosyl-chito-dolichol biosynthesis; eukaryotic N-linked glycosylation initial steps; dolichyl-diphosphooligosaccharide biosynthesis and attachment
Pathway class: Oligosaccharide Biosynthesis; Protein Glycosylation
Linked pathways: Glc3Man9(GlcNAc)2-[protein] -> protein N-glycosylation (yeast) processing in the ER; UDP-α-D-glucose -> UDP-α-D-glucose biosynthesis; GDP-α-D-mannose -> GDP-mannose biosynthesis; a dolichyl phosphate -> dolichol and dolichyl phosphate biosynthesis
Evidence in the reference record: experimental
References: PMID 11278778, 10336995, 9878760, 16100113, 15615718, 8472892, 3896128

Summary (from the reference record of this pathway):
General Information: Eukaryotes synthesize asparagine-linked glycans using the lipid-linked precursor, dolichyl-diphosphooligosaccharide. Animals, plants, most fungi, Dictyostelium discoideum (slime mold), and Euglena gracilis use this tetradecasaccharide (14-sugar) precursor, although other protists glycosylate the precursor differently [PMID 15665075, 6088086]. The pathway for N-glycosylation is highly conserved. There is sequence similarity between some of the eukaryotic glycosyltransferases and bacterial transferases involved in murein and lipopolysaccharide biosynthesis. In addition, an N-linked protein glycosylation pathway similar to eukaryotes is found in the archaea (reviewed in [PMID 9878760]). The biosynthetic pathway for this lipid-linked precursor begins with the phosphorylation of dolichol, followed by stepwise addition of sugar residues to form the product dolichyl-diphosphooligosaccharide. This pathway is of particular interest in humans, because defects in the glycosyltransferases involved lead to congenital disorders of glycosylation. The genetic analysis of this pathway in a model organism, the budding yeast Saccharomyces cerevisiae, has helped to elucidate the molecular basis of these disorders (reviewed in [PMID 11306275]). Note that in plants, little information is known concerning the biosynthesis of dolichols [PMID 15336563]. Dolichyl phosphate is the essential carrier lipid for glycosyl residues. Each of the glycosyl residues is added by a specific glycosyltransferase, although not all have been defined [PMID 10517826]. Reactions in this pathway without defined or putative enzymes are indicated as hypothetical. The substrate specificity of these enzymes results in a highly ordered assembly of glycosyl residues [PMID 10336995]. Very little information regarding this pathway is available for the species Arabidopsis thaliana.

Steps:
1. a dolichyl phosphate + UDP-N-acetyl-α-D-glucosamine => N-acetyl-α-D-glucosaminyl-diphosphodolichol + UMP (EC 2.7.8.15; 2.7.8.15-RXN)
   enzyme: UDP-N-acetylglucosamine—dolichyl-phosphate N-acetylglucosaminephosphotransferase, encoded by Soltu.DM.04G011610
2. N-acetyl-α-D-glucosaminyl-diphosphodolichol + UDP-N-acetyl-α-D-glucosamine => N-acetyl-β-D-glucosaminyl-(1→4)-N-acetyl-α-D-glucosaminyl-diphosphodolichol + H+ + UDP (EC 2.4.1.141; 2.4.1.141-RXN)
   enzyme: N-acetylglucosaminyldiphosphodolichol N-acetylglucosaminyltransferase, encoded by Soltu.DM.05G008370, Soltu.DM.12G027100
3. N-acetyl-β-D-glucosaminyl-(1→4)-N-acetyl-α-D-glucosaminyl-diphosphodolichol + GDP-α-D-mannose => β-D-Man-(1→4)-β-D-GlcNAc-(1→4)-α-D-GlcNAc-diphosphodolichol + H+ + GDP (EC 2.4.1.142; 2.4.1.142-RXN)
   enzyme: chitobiosyldiphosphodolichol β-mannosyltransferase, encoded by Soltu.DM.10G029600
4. β-D-Man-(1→4)-β-D-GlcNAc-(1→4)-α-D-GlcNAc-diphosphodolichol + GDP-α-D-mannose => α-D-Man-(1→3)-β-D-Man-(1→4)-β-D-GlcNAc-(1→4)-α-D-GlcNAc-diphosphodolichol + H+ + GDP (EC 2.4.1.132; RXN-5462)
   enzyme: GDP-Man:Man1GlcNAc2-PP-dolichol α-1,3-mannosyltransferase, encoded by Soltu.DM.06G032800
5. α-D-Man-(1→3)-β-D-Man-(1→4)-β-D-GlcNAc-(1→4)-α-D-GlcNAc-diphosphodolichol + GDP-α-D-mannose => α-D-Man-(1→3)-[α-D-Man-(1→6)]-α-D-Man-(1→4)-β-D-GlcNAc-(1→4)-α-D-GlcNAc-diphosphodolichol + H+ + GDP (EC 2.4.1.257; RXN-5463)
   enzyme: GDP-Man:Man2GlcNAc2-PP-dolichol α-1,6-mannosyltransferase, encoded by Soltu.DM.06G032800
6. α-D-Man-(1→3)-[α-D-Man-(1→6)]-α-D-Man-(1→4)-β-D-GlcNAc-(1→4)-α-D-GlcNAc-diphosphodolichol + 2 GDP-α-D-mannose => α-D-Man-(1→2)-α-D-Man-(1→2)-α-D-Man-(1→3)-[α-D-Man-(1→6)]-β-D-Man-(1→4)-β-D-GlcNAc-(1→4)-α-D-GlcNAc-diphosphodolichol + 2 GDP + 2 H+ (EC 2.4.1.131; RXN-5464)
   enzyme: DP-Man:Man3GlcNAc2-PP-dolichol α-1,2-mannosyltransferase, encoded by Soltu.DM.10G019820
7. α-D-Man-(1→2)-α-D-Man-(1→2)-α-D-Man-(1→3)-[α-D-Man-(1→6)]-β-D-Man-(1→4)-β-D-GlcNAc-(1→4)-α-D-GlcNAc-diphosphodolichol [in] => α-D-Man-(1→2)-α-D-Man-(1→2)-α-D-Man-(1→3)-[α-D-Man-(1→6)]-β-D-Man-(1→4)-β-D-GlcNAc-(1→4)-α-D-GlcNAc-diphosphodolichol [out] (RXN-16592)
   no enzyme is linked to this step in the database
8. GDP-α-D-mannose + a dolichyl phosphate => a dolichyl β-D-mannosyl phosphate + GDP (EC 2.4.1.83; 2.4.1.83-RXN)
   enzyme: dolichyl-phosphate β-D-mannosyltransferase, encoded by Soltu.DM.01G000150, Soltu.DM.04G037610, Soltu.DM.06G018810, Soltu.DM.08G003810
9. a dolichyl β-D-mannosyl phosphate [in] => a dolichyl β-D-mannosyl phosphate [out] (RXN-16594)
   no enzyme is linked to this step in the database
10. α-D-Man-(1→2)-α-D-Man-(1→2)-α-D-Man-(1→3)-[α-D-Man-(1→6)]-β-D-Man-(1→4)-β-D-GlcNAc-(1→4)-α-D-GlcNAc-diphosphodolichol + a dolichyl β-D-mannosyl phosphate => α-D-Man-(1→2)-α-D-Man-(1→2)-α-D-Man-(1→3)-[α-D-Man-(1→3)-α-D-Man-(1→6)]-β-D-Man-(1→4)-β-D-GlcNAc-(1→4)-α-D-GlcNAc-diphosphodolichol + a dolichyl phosphate + H+ (EC 2.4.1.258; RXN-5466)
   enzyme: dolichyl-P-Man:Man5GlcNAc2-PP-dolichol α-1,3-mannosyltransferase, encoded by Soltu.DM.09G023270
   follows step 7
11. α-D-Man-(1→2)-α-D-Man-(1→2)-α-D-Man-(1→3)-[α-D-Man-(1→3)-α-D-Man-(1→6)]-β-D-Man-(1→4)-β-D-GlcNAc-(1→4)-α-D-GlcNAc-diphosphodolichol + a dolichyl β-D-mannosyl phosphate => α-D-Man-(1→2)-α-D-Man-(1→2)-α-D-Man-(1→3)-[α-D-Man-(1→2)-α-D-Man-(1→3)-α-D-Man-(1→6)]-β-D-Man-(1→4)-β-D-GlcNAc-(1→4)-α-D-GlcNAc-diphosphodolichol + a dolichyl phosphate + H+ (EC 2.4.1.259; RXN-5467)
   enzyme: (mannosyl)6-(N-acetylglucosaminyl)2-diphosphodolichol:dolichyl β-D-mannosyl phosphate mannosyl transferase, encoded by Soltu.DM.07G001440, Soltu.DM.07G023680
12. α-D-Man-(1→2)-α-D-Man-(1→2)-α-D-Man-(1→3)-[α-D-Man-(1→2)-α-D-Man-(1→3)-α-D-Man-(1→6)]-β-D-Man-(1→4)-β-D-GlcNAc-(1→4)-α-D-GlcNAc-diphosphodolichol + a dolichyl β-D-mannosyl phosphate => α-D-Man-a-(1→2)-α-D-Man-(1→2)-α-D-Man-(1→3)-[α-D-Man-(1→2)-α-D-Man-(1→3)-[α-D-Man-(1→6)]-α-D-Man-(1→6)]-β-D-Man-(1→4)-β-D-GlcNAc-(1→4)-α-D-GlcNAc-diphosphodolichol + a dolichyl phosphate + H+ (EC 2.4.1.260; RXN-5468)
   enzyme: dolichyl-P-Man:Man7GlcNAc2-PP-dolichol α-1,6-mannosyltransferase, encoded by Soltu.DM.01G030420
13. α-D-Man-a-(1→2)-α-D-Man-(1→2)-α-D-Man-(1→3)-[α-D-Man-(1→2)-α-D-Man-(1→3)-[α-D-Man-(1→6)]-α-D-Man-(1→6)]-β-D-Man-(1→4)-β-D-GlcNAc-(1→4)-α-D-GlcNAc-diphosphodolichol + a dolichyl β-D-mannosyl phosphate => α-D-Man-(1→2)-α-D-Man-(1→2)-α-D-Man-(1→3)-[α-D-Man-(1→2)-α-D-Man-(1→3)-[α-D-Man-(1→2)-α-D-Man-(1→6)]-α-D-Man-(1→6)]-β-D-Man-(1→4)-β-D-GlcNAc-(1→4)-α-D-GlcNAc-diphosphodolichol + a dolichyl phosphate + H+ (EC 2.4.1.261; RXN-5469)
   enzyme: (mannosyl)8-(N-acetylglucosaminyl)2-diphosphodolichol:dolichyl β-D-mannosyl phosphate mannosyl transferase, encoded by Soltu.DM.07G001440, Soltu.DM.07G023680
14. a dolichyl phosphate + UDP-α-D-glucose => a dolichyl β-D-glucosyl phosphate + UDP (EC 2.4.1.117; 2.4.1.117-RXN)
   enzyme: UDP-glucose:dolichyl-phosphate glucosyltransferase, encoded by Soltu.DM.05G024970
15. a dolichyl β-D-glucosyl phosphate [in] => a dolichyl β-D-glucosyl phosphate [out] (RXN-16593)
   no enzyme is linked to this step in the database
16. α-D-Man-(1→2)-α-D-Man-(1→2)-α-D-Man-(1→3)-[α-D-Man-(1→2)-α-D-Man-(1→3)-[α-D-Man-(1→2)-α-D-Man-(1→6)]-α-D-Man-(1→6)]-β-D-Man-(1→4)-β-D-GlcNAc-(1→4)-α-D-GlcNAc-diphosphodolichol + a dolichyl β-D-glucosyl phosphate => α-D-Glc-(1→3)-α-D-Man-(1→2)-α-D-Man-(1→2)-α-D-Man-(1→3)-[α-D-Man-(1→2)-α-D-Man-(1→3)-[α-D-Man-(1→2)-α-D-Man-(1→6)]-α-D-Man-(1→6)]-β-D-Man-(1→4)-β-D-GlcNAc-(1→4)-α-D-GlcNAc-diphosphodolichol + a dolichyl phosphate + H+ (EC 2.4.1.267; RXN-5470)
   enzyme: (mannosyl)9-(N-acetylglucosaminyl)2-diphosphodolichol glucosyltransferase, encoded by Soltu.DM.02G025720
   follows step 13
17. α-D-Glc-(1→3)-α-D-Man-(1→2)-α-D-Man-(1→2)-α-D-Man-(1→3)-[α-D-Man-(1→2)-α-D-Man-(1→3)-[α-D-Man-(1→2)-α-D-Man-(1→6)]-α-D-Man-(1→6)]-β-D-Man-(1→4)-β-D-GlcNAc-(1→4)-α-D-GlcNAc-diphosphodolichol + a dolichyl β-D-glucosyl phosphate => α-D-Glc-(1→3)-α-D-Glc-(1→3)-α-D-Man-(1→2)-α-D-Man-(1→2)-α-D-Man-(1→3)-[α-D-Man-(1→2)-α-D-Man-(1→3)-[α-D-Man-(1→2)-α-D-Man-(1→6)]-α-D-Man-(1→6)]-β-D-Man-(1→4)-β-D-GlcNAc-(1→4)-α-D-GlcNAc-diphosphodolichol + a dolichyl phosphate + H+ (EC 2.4.1.265; RXN-5471)
   enzyme: dolichyl-P-Glc:Glc1Man2GlcNAc2-PPdolichol α-1,3-glucosyltransferase, encoded by Soltu.DM.01G029990
18. α-D-Glc-(1→3)-α-D-Glc-(1→3)-α-D-Man-(1→2)-α-D-Man-(1→2)-α-D-Man-(1→3)-[α-D-Man-(1→2)-α-D-Man-(1→3)-[α-D-Man-(1→2)-α-D-Man-(1→6)]-α-D-Man-(1→6)]-β-D-Man-(1→4)-β-D-GlcNAc-(1→4)-α-D-GlcNAc-diphosphodolichol + a dolichyl β-D-glucosyl phosphate => α-D-Glc-(1→2)-α-D-Glc-(1→3)-α-D-Glc-(1→3)-α-D-Man-(1→2)-α-D-Man-(1→2)-α-D-Man-(1→3)-[α-D-Man-(1→2)-α-D-Man-(1→3)-[α-D-Man-(1→2)-α-D-Man-(1→6)]-α-D-Man-(1→6)]-β-D-Man-(1→4)-β-D-GlcNAc-(1→4)-α-D-GlcNAc-diphosphodolichol + a dolichyl phosphate + H+ (EC 2.4.1.256; RXN-5472)
   enzyme: dolichyl-P-Glc:Glc2Man9GlcNAc2-PP-dolichol α-1,2-glucosyltransferase, encoded by Soltu.DM.09G002220
19. α-D-Glc-(1→2)-α-D-Glc-(1→3)-α-D-Glc-(1→3)-α-D-Man-(1→2)-α-D-Man-(1→2)-α-D-Man-(1→3)-[α-D-Man-(1→2)-α-D-Man-(1→3)-[α-D-Man-(1→2)-α-D-Man-(1→6)]-α-D-Man-(1→6)]-β-D-Man-(1→4)-β-D-GlcNAc-(1→4)-α-D-GlcNAc-diphosphodolichol + a [protein]-L-asparagine => a dolichyl diphosphate + Glc3Man9(GlcNAc)2-[protein] [in] + H+ [in] (EC 2.4.99.18; 2.4.1.119-RXN)
   no enzyme is linked to this step in the database

Genes (18): Soltu.DM.04G011610, Soltu.DM.05G008370, Soltu.DM.12G027100, Soltu.DM.10G029600, Soltu.DM.06G032800, Soltu.DM.10G019820, Soltu.DM.01G000150, Soltu.DM.04G037610, Soltu.DM.06G018810, Soltu.DM.08G003810, Soltu.DM.09G023270, Soltu.DM.07G001440, Soltu.DM.07G023680, Soltu.DM.01G030420, Soltu.DM.05G024970, Soltu.DM.02G025720, Soltu.DM.01G029990, Soltu.DM.09G002220
